One subsystem of EMBL GEMs Saccharibacillus sacchari DSM 19268, a genome-scale metabolic model of Saccharibacillus sacchari DSM 19268: 7 reactions and 9 genes.
The model file names no subsystems; reactions are grouped by the subsystem or pathway that their identifiers have in BiGG, VMH, KEGG or MetaCyc, so a group may be only a fragment of its pathway.

- NADP+ + D-Serine <-> 2-Aminomalonate semialdehyde + H+ + NADPH in the cytosol. D-serine dehydrogenase, encoded by WP_037286356.1 or WP_037288838.1.
- NADP+ + L-Serine <-> 2-Aminomalonate semialdehyde + H+ + NADPH in the cytosol. L-serine dehydrogenase (EC 1.1.1.276), encoded by WP_037286356.1 or WP_037288838.1 or WP_037290648.1.
- 3-Phospho-D-glycerate + NAD+ -> 3-Phosphohydroxypyruvate + H+ + NADH in the cytosol. Phosphoglycerate dehydrogenase (EC 1.1.1.95), encoded by WP_037293259.1.
- 3-Phosphohydroxypyruvate + L-Glutamate -> 2-Oxoglutarate + O-Phospho-L-serine in the cytosol. Phosphoserine transaminase (EC 2.6.1.52), encoded by WP_037283103.1.
- H2O + O-Phospho-L-serine -> Phosphate + L-Serine in the cytosol. Phosphoserine phosphatase (L-serine) (EC 3.1.3.3), encoded by WP_037284518.1.
- L-Serine + 5,6,7,8-Tetrahydrofolate <-> Glycine + H2O + 5,10-Methylenetetrahydrofolate in the cytosol. Glycine hydroxymethyltransferase, reversible (EC 2.1.2.1), encoded by WP_037287085.1.
- L-Serine -> Ammonium + Pyruvate in the cytosol. L-serine deaminase (EC 4.3.1.19), encoded by WP_037283508.1 and WP_037283510.1.

Genes: WP_037286356.1, WP_037288838.1, WP_037287085.1, WP_037290648.1, WP_037293259.1, WP_037283103.1, WP_037284518.1, WP_037283508.1, WP_037283510.1

Subsystem: Glycine and Serine Metabolism